# Cationic antimicrobial peptide (CAMP) resistance - Stieleria maiorica
KEGG pathway smam01503
Organism: Stieleria maiorica (Prokaryotes > Bacteria > Planctomycetota > Stieleria)
Genes are placed on KEGG's reference pathway by orthology. The organism may not use every step.
Class: Human Diseases > Drug resistance: antimicrobial

[Interactions and regulation (reference wiring, genes placed by orthology)]
  mdtA_4/Mal15_03400 [acrA] binds mdtC_2/bepE_2.
  The complex of mdtA_4/Mal15_03400 [acrA] + mdtC_2/bepE_2 binds Mal15_10550 [tolC].
  lpxA activates KDO2-lipid A.

[Genes]
  degP_4 (Mal15_21570): Periplasmic serine endoprotease DegP precursor [K04771; EC 3.4.21.107]
  degP_5 (Mal15_50570): Periplasmic serine endoprotease DegP precursor [K04771; EC 3.4.21.107]
  degS (Mal15_65750): Serine endoprotease DegS [K04771; EC 3.4.21.107]
  degP_1 (Mal15_05980): Periplasmic serine endoprotease DegP precursor [K04771; EC 3.4.21.107]
  mdtA_4 (Mal15_41950): Multidrug resistance protein MdtA precursor [K03585]
  Mal15_03400: p-hydroxybenzoic acid efflux subunit AaeA [K03585]
  mdtC_2 (Mal15_32240): Multidrug resistance protein MdtC [K18138]
  bepE_2 (Mal15_41960): Efflux pump membrane transporter BepE [K18138]
  Mal15_10550: Outer membrane efflux protein [K12340]
  lpxA (Mal15_17520): Acyl-[acyl-carrier-protein]--UDP-N-acetylglucosamine O-acyltransferase [K00677; EC 2.3.1.129]
